Organism: Magnolia biondii
Source: MapMan bin assignment (PLAZA 5.0)

Genes assigned to this bin (2):
- MBI14_g17360_MAGBIO
- MBI16_g35929_MAGBIO

MapMan bin: Vesicle trafficking > exocytic trafficking > secretory vesicle trafficking > ECHIDNA-YIP trafficking complex > component YIP4
Identifier: 22.5.3.2.2
Parent bin: Vesicle trafficking > exocytic trafficking > secretory vesicle trafficking > ECHIDNA-YIP trafficking complex
